DTTP biosynthesis in Streptomyces cinnamoneus

Class: Pyrimidine metabolism. Proteins placed by automatic annotation (unreviewed entries).

Member: thymidylate synthase (FAD) (EC 2.1.1.148). Genes: thyX (BLA24_22855, A0A2G1XCK5)
  dUMP + (6R)-5,10-methylene-5,6,7,8-tetrahydrofolate + NADPH + H(+) = dTMP + (6S)-5,6,7,8-tetrahydrofolate + NADP(+) [RHEA:29043]
